# Solute transport > primary active transport > V-type ATPase complex > peripheral V1 subcomplex > subunit H

Organism: Oryza sativa ssp. japonica
Source: MapMan bin assignment (PLAZA 5.0)

Genes assigned to this bin (1):
- LOC9272111 (probable V-type proton ATPase subunit H)

Identifier: 24.1.1.2.8
Parent bin: Solute transport > primary active transport > V-type ATPase complex > peripheral V1 subcomplex
